Homologous recombination - Chitinimonas koreensis
KEGG pathway cks03440
Organism: Chitinimonas koreensis (Prokaryotes > Bacteria > Betaproteobacteria > Chitinimonas)
Projected from a reference pathway through KEGG orthologs, so not all of it need apply to this organism.
Class: Genetic Information Processing > Replication and repair

## Genes
  ssb (H9L41_16625): single-stranded DNA-binding protein [K03111]
  H9L41_19670: single-stranded DNA-binding protein [K03111]
  H9L41_23925: single-stranded DNA-binding protein [K03111]
  recO (H9L41_17155): DNA repair protein RecO [K03584]
  recR (H9L41_18405): recombination protein RecR [K06187]
  recA (H9L41_14090): recombinase RecA [K03553]
  polA (H9L41_01715): DNA polymerase I [K02335; EC 2.7.7.7]
  ruvA (H9L41_22840): Holliday junction branch migration protein RuvA [K03550]
  ruvB (H9L41_22835): Holliday junction branch migration DNA helicase RuvB [K03551; EC 5.6.2.4]
  ruvC (H9L41_22845): crossover junction endodeoxyribonuclease RuvC [K01159; EC 3.1.21.10]
  H9L41_01890: putative DNA binding domain-containing protein [K03655; EC 5.6.2.4]
  recG (H9L41_18805): ATP-dependent DNA helicase RecG [K03655; EC 5.6.2.4]
  recD (H9L41_22535): exodeoxyribonuclease V subunit alpha [K03581; EC 3.1.11.5]
  H9L41_00010: DNA polymerase III subunit beta [K02338; EC 2.7.7.7]
  dnaX (H9L41_18390): DNA polymerase III subunit gamma/tau [K02343; EC 2.7.7.7]
  H9L41_00220: DNA polymerase III subunit delta [K02340; EC 2.7.7.7]
  holB (H9L41_05285): DNA polymerase III subunit delta' [K02341; EC 2.7.7.7]
  H9L41_12005: ethanolamine utilization protein [K02342; EC 2.7.7.7]
  dnaQ (H9L41_19010): DNA polymerase III subunit epsilon [K02342; EC 2.7.7.7]
  H9L41_05960: primosomal protein N' [K04066; EC 5.6.2.4]
